Organism: Lonicera japonica
Source: MapMan bin assignment (PLAZA 5.0)

Genes assigned to this bin (2):
- Lj3C1G0
- Lj3C32G4

MapMan bin: Amino acid metabolism > degradation > branched-chain amino acid > acyl-CoA dehydrogenase oxidation > electron transfer flavoprotein-ubiquinone oxidoreductase (ETF-QO)
Identifier: 4.2.7.8.2
Parent bin: Amino acid metabolism > degradation > branched-chain amino acid > acyl-CoA dehydrogenase oxidation
